Dickeya solani IFB0231
======================

Carbohydrate-active enzymes of this genome, by CAZy family (locus or protein name [GenBank protein]).
Taxonomy ID: 1089444
Lineage: cellular organisms; Bacteria; Pseudomonadati; Pseudomonadota; Gammaproteobacteria; Enterobacterales; Pectobacteriaceae; Dickeya
Glycoside Hydrolases (GH) in 44 proteins; GlycosylTransferases (GT) in 43 proteins; Polysaccharide Lyases (PL) in 17 proteins; Carbohydrate Esterases (CE) in 6 proteins; Carbohydrate-Binding Modules (CBM) in 10 proteins

GH1 (5): HAT89_00399 (BglA) [QKO07934.1]; HAT89_02567 (BglB) [QKO10040.1]; HAT89_03450 (Bglh_2) [QKO10881.1]; HAT89_03451 (Bglh_3) [QKO10882.1]; HAT89_03460 (GmuD) [QKO10890.1]
GH2 (1): HAT89_01497 (LacZ) [QKO08988.1]
GH3 (3): HAT89_01733 (Bglx_1) [QKO09222.1]; HAT89_01780 (Bglx_2) [QKO09268.1]; HAT89_02636 (NagZ) [QKO10108.1]
GH5+CBM5 (1): HAT89_02745 (CelZ) [QKO10215.1]
GH8 (1): HAT89_04134 (CelY) [QKO11532.1]
GH19 (2): HAT89_00124 [QKO07676.1]; HAT89_03890 [QKO11305.1]
GH23 (3): HAT89_00945 (MltC) [QKO08457.1]; HAT89_03660 (SlT) [QKO11084.1]; HAT89_03120 (MltF) [QKO10578.1]
GH23+CBM50+CBM50 (1): HAT89_03201 (MltD) [QKO10651.1]
GH26 (1): HAT89_03787 (GmuG) [QKO11208.1]
GH28 (4): HAT89_01150 (PehA) [QKO08655.1]; HAT89_04017 (Pehx_3) [QKO11424.1]; HAT89_04015 (Pehx_1) [QKO11422.1]; HAT89_04016 (Pehx_2) [QKO11423.1]
GH30 (1): HAT89_02229 (XynC) [QKO09707.1]
GH31 (1): HAT89_02630 (YicI) [QKO10102.1]
GH32 (1): HAT89_00374 (ScrB) [QKO07909.1]
GH33 (2): HAT89_03534 [QKO10964.1]; HAT89_04164 (fragment) [QKO11562.1]
GH36 (1): HAT89_01589 (RafA) [QKO09080.1]
GH42 (1): HAT89_02956 (BglY) [QKO10419.1]
GH43+CBM91 (1): HAT89_00757 (XynB) [QKO08273.1]
GH53 (1): HAT89_02957 (GanB) [QKO10420.1]
GH73 (1): HAT89_02714 (FlgJ) [QKO10184.1]
GH77 (1): HAT89_03928 (MalQ) [QKO11343.1]
GH102 (1): HAT89_00969 (MltA) [QKO08479.1]
GH103 (2): HAT89_00786 (Mltb_1) [QKO08302.1]; HAT89_02352 (Mltb_2) [QKO09828.1]
GH104 (1): HAT89_02748 [QKO10218.1]
GH105 (2): HAT89_03516 (Yesr_2) [QKO10946.1]; HAT89_03371 (Yesr_1) [QKO10802.1]
GH186 (1): HAT89_02671 (MdoG) [QKO10142.1]
GHnc (2): HAT89_01695 (Virb1) [QKO09186.1]; HAT89_02646 [QKO10118.1]
GT1 (2): HAT89_00840 (RebG) [QKO08354.1]; HAT89_02776 (NovM) [QKO10241.1]
GT2 (11): HAT89_01335 [QKO08827.1]; HAT89_01724 (SunS) [QKO09213.1]; HAT89_00160 [QKO07712.1]; HAT89_00158 (EpsH) [QKO07710.1]; HAT89_00540 [QKO08071.1]; HAT89_01341 (Epse_1) [QKO08833.1]; HAT89_02898 (BcsA) [QKO10362.1]; HAT89_04296 (ArnC) [QKO11687.1]; HAT89_04138 (AcsaB) [QKO11536.1]; HAT89_04272 [QKO11663.1]; HAT89_02670 (MdoH) [QKO10141.1]
GT4 (8): HAT89_00541 (Glga_1) [QKO08072.1]; HAT89_00165 (RfaG) [QKO07717.1]; HAT89_00162 (KanE) (fragment) [QKO07714.1]; HAT89_01334 [QKO08826.1]; HAT89_01333 [QKO08825.1]; HAT89_01332 [QKO08824.1]; HAT89_00542 (Glga_2) (fragment) [QKO08073.1]; HAT89_03707 [QKO11130.1]
GT5 (1): HAT89_03942 (Glga_3) [QKO11357.1]
GT9 (3): HAT89_00166 (RfaQ) [QKO07718.1]; HAT89_00167 (RfaC) [QKO07719.1]; HAT89_00168 (Rfaf_2) [QKO07720.1]
GT19 (1): HAT89_01005 (LpxB) [QKO08512.1]
GT26 (1): HAT89_04001 (WecG) [QKO11408.1]
GT28 (1): HAT89_03571 (MurG) [QKO11000.1]
GT30 (1): HAT89_00161 (WaaA) [QKO07713.1]
GT35 (2): HAT89_03929 (Malp_1) [QKO11344.1]; HAT89_03941 (Malp_2) [QKO11356.1]
GT41 (1): HAT89_02693 (Trmb_2) [QKO10163.1]
GT51 (3): HAT89_00343 (Pbpg_1) [QKO07879.1]; HAT89_03170 (MrcB) [QKO10621.1]; HAT89_03912 (MrcA) [QKO11327.1]
GT56 (1): HAT89_04003 (WecF) [QKO11410.1]
GT81 (1): HAT89_02156 (GpgS) [QKO09634.1]
GT83 (1): HAT89_04299 (ArnT) [QKO11690.1]
GT119 (2): HAT89_01216 (MrdB) [QKO08720.1]; HAT89_03572 (FtsW) [QKO11001.1]
GT120 (1): HAT89_04002 (WzyE) [QKO11409.1]
GT121 (1): HAT89_00164 [QKO07716.1]
GTnc (1): HAT89_01343 [QKO08835.1]
PL1 (7): HAT89_00598 (PnL) [QKO08127.1]; HAT89_03108 (Pela_3) [QKO10568.1]; HAT89_03110 (Pele_2) [QKO10570.1]; HAT89_03897 [QKO11312.1]; HAT89_03896 (Pelc_2) [QKO11311.1]; HAT89_03895 (Pelc_1) [QKO11310.1]; HAT89_03109 (Pele_1) [QKO10569.1]
PL2 (1): HAT89_02297 (PelW) [QKO09774.1]
PL3 (2): HAT89_02251 (Pela_1) [QKO09729.1]; HAT89_02964 (Pela_2) [QKO10427.1]
PL4 (1): HAT89_00894 (RhiE) [QKO08407.1]
PL9 (3): HAT89_01982 (Pell_1) [QKO09466.1]; HAT89_02746 (Pell_2) [QKO10216.1]; HAT89_04260 (PelX) [QKO11651.1]
PL22 (1): HAT89_02320 (OgL) [QKO09796.1]
PL26 (1): HAT89_01604 [QKO09095.1]
PL38 (1): HAT89_00344 [QKO07880.1]
CE4 (1): HAT89_03319 (PgdA) [QKO10757.1]
CE8 (2): HAT89_01810 (PemB) [QKO09298.1]; HAT89_03112 (PemA) [QKO10572.1]
CE9 (1): HAT89_01245 (NagA) [QKO08742.1]
CE11 (1): HAT89_03566 (LpxC) [QKO10995.1]
CE12 (1): HAT89_03111 (RhgT) [QKO10571.1]
CBM48+GH13 (1): HAT89_03944 (GlgX) [QKO11359.1]
CBM50 (2): HAT89_02032 (MepM) [QKO09515.1]; HAT89_03354 (NlpD) [QKO10785.1]
CBM50+CBM50 (1): HAT89_03694 (AmiB) [QKO11118.1]
CBM63 (1): HAT89_02163 (YoaJ) [QKO09641.1]
CBM108 (1): HAT89_01788 [QKO09276.1]
CBMnc+GH13 (1): HAT89_03945 (GlgB) [QKO11360.1]